IMP biosynthesis via salvage pathway in Smithornis capensis

Class: Purine metabolism. Proteins placed by automatic annotation (unreviewed entries).

Sub-pathway: IMP from hypoxanthine
Step 1 of 1: hypoxanthine phosphoribosyltransferase (EC 2.4.2.8). Genes: Prtfdc1 (SMICAP_R07431, A0A7K8Q677)
  IMP + diphosphate = hypoxanthine + 5-phospho-alpha-D-ribose 1-diphosphate [RHEA:17973]
Step 1 of 1: hypoxanthine phosphoribosyltransferase (EC 2.4.2.8). Genes: Hprt1_1 (SMICAP_R10679, A0A7K8QM10)
  IMP + diphosphate = hypoxanthine + 5-phospho-alpha-D-ribose 1-diphosphate [RHEA:17973]
  GMP + diphosphate = guanine + 5-phospho-alpha-D-ribose 1-diphosphate [RHEA:25424]

Not placed at a step:
Other members. Genes: Ampd3 (SMICAP_R09106, A0A7K8Q8H8)
